Receptor: Spn
Organism: Rattus norvegicus
Protein name: Leukosialin (Fragment)

Ligands in cell-cell communication lists:
- Icam1 (Intercellular adhesion molecule 1): listed by ConnectomeDB2025; inferred from the human pair; PMID 1683685
- Siglec1: listed by ConnectomeDB2025; inferred from the human pair; PMID 11238599